Organism: Clostridioides difficile 630, genome GCF_000009205.2 (Clostridia); 3 of 8 orthologous groups of one pathway present.

- PdxB, 4-phosphoerythronate dehydrogenase (COG1052; EC 1.1.1.290): CD630_RS02520 (WP_003431407.1, 332 aa)
  4-phospho-D-erythronate + NAD(+) = (R)-3-hydroxy-2-oxo-4-phosphooxybutanoate + NADH + H(+)
- dxs, Deoxyxylulose-5-phosphate synthase (COG1154; EC 2.2.1.7): CD630_RS06720 (WP_011861141.1, 621 aa)
  D-glyceraldehyde 3-phosphate + pyruvate + H(+) = 1-deoxy-D-xylulose 5-phosphate + CO2
- pdxK, Pyridoxal/pyridoxine/pyridoxamine kinase (COG2240; EC 2.7.1.35): CD630_RS07475 (WP_003428191.1, 273 aa)
  pyridoxal + ATP = pyridoxal 5'-phosphate + ADP + H(+)
Not found in this genome: pdxA (COG1995), pdxJ (COG0854), pdxH (COG0259), SNZ1 (COG0214), SNZ2 (COG0311)

Pathway or system: Pyridoxal phosphate biosynthesis.
